# ONIVA02G27820 targets (part 6 of 7)

Organism: Oryza nivara
Source: PlantRegMap
Method: promoter scan with the factor's binding motif, no further support

Genes with the motif in their promoter, continued:
ONIVA08G07330 ONIVA08G07350 ONIVA08G07380 ONIVA08G07420 ONIVA08G07430 ONIVA08G07500 ONIVA08G07510 ONIVA08G07530 ONIVA08G07550 ONIVA08G07560 ONIVA08G07610 ONIVA08G07640 ONIVA08G07650 ONIVA08G07720 ONIVA08G07760 ONIVA08G07790 ONIVA08G07820 ONIVA08G07840 ONIVA08G07880 ONIVA08G07890 ONIVA08G07900 ONIVA08G07920 ONIVA08G07970 ONIVA08G07990 ONIVA08G08000
ONIVA08G08020 ONIVA08G08060 ONIVA08G08120 ONIVA08G08140 ONIVA08G08160 ONIVA08G08170 ONIVA08G08180 ONIVA08G08250 ONIVA08G08260 ONIVA08G08310 ONIVA08G08340 ONIVA08G08380 ONIVA08G08400 ONIVA08G08410 ONIVA08G08420 ONIVA08G08460 ONIVA08G08490 ONIVA08G08560 ONIVA08G08570 ONIVA08G08580 ONIVA08G08610 ONIVA08G08640 ONIVA08G08650 ONIVA08G08660 ONIVA08G08670
ONIVA08G08680 ONIVA08G08690 ONIVA08G08720 ONIVA08G08790 ONIVA08G08800 ONIVA08G08810 ONIVA08G08820 ONIVA08G08880 ONIVA08G08890 ONIVA08G08900 ONIVA08G08910 ONIVA08G08960 ONIVA08G08990 ONIVA08G09010 ONIVA08G09060 ONIVA08G09090 ONIVA08G09100 ONIVA08G09110 ONIVA08G09120 ONIVA08G09140 ONIVA08G09150 ONIVA08G09160 ONIVA08G09180 ONIVA08G09210 ONIVA08G09220
ONIVA08G09250 ONIVA08G09260 ONIVA08G09270 ONIVA08G09290 ONIVA08G09310 ONIVA08G09330 ONIVA08G09340 ONIVA08G09350 ONIVA08G09360 ONIVA08G09380 ONIVA08G09390 ONIVA08G09430 ONIVA08G09530 ONIVA08G09540 ONIVA08G09620 ONIVA08G09630 ONIVA08G09640 ONIVA08G09680 ONIVA08G09690 ONIVA08G09700 ONIVA08G09710 ONIVA08G09720 ONIVA08G09740 ONIVA08G09840 ONIVA08G09850
ONIVA08G09860 ONIVA08G09920 ONIVA08G09950 ONIVA08G09960 ONIVA08G09990 ONIVA08G10000 ONIVA08G10030 ONIVA08G10040 ONIVA08G10050 ONIVA08G10060 ONIVA08G10080 ONIVA08G10110 ONIVA08G10160 ONIVA08G10170 ONIVA08G10210 ONIVA08G10240 ONIVA08G10250 ONIVA08G10260 ONIVA08G10290 ONIVA08G10320 ONIVA08G10340 ONIVA08G10360 ONIVA08G10390 ONIVA08G10430 ONIVA08G10440
ONIVA08G10480 ONIVA08G10500 ONIVA08G10520 ONIVA08G10540 ONIVA08G10580 ONIVA08G10590 ONIVA08G10600 ONIVA08G10660 ONIVA08G10720 ONIVA08G10740 ONIVA08G10770 ONIVA08G10780 ONIVA08G10800 ONIVA08G10890 ONIVA08G10930 ONIVA08G10940 ONIVA08G10950 ONIVA08G11000 ONIVA08G11010 ONIVA08G11020 ONIVA08G11030 ONIVA08G11040 ONIVA08G11060 ONIVA08G11080 ONIVA08G11090
ONIVA08G11100 ONIVA08G11140 ONIVA08G11180 ONIVA08G11200 ONIVA08G11250 ONIVA08G11280 ONIVA08G11340 ONIVA08G11360 ONIVA08G11390 ONIVA08G11430 ONIVA08G11450 ONIVA08G11480 ONIVA08G11510 ONIVA08G11520 ONIVA08G11530 ONIVA08G11560 ONIVA08G11590 ONIVA08G11600 ONIVA08G11640 ONIVA08G11670 ONIVA08G11700 ONIVA08G11770 ONIVA08G11780 ONIVA08G11860 ONIVA08G11910
ONIVA08G11930 ONIVA08G11950 ONIVA08G11970 ONIVA08G11980 ONIVA08G11990 ONIVA08G12010 ONIVA08G12070 ONIVA08G12080 ONIVA08G12110 ONIVA08G12130 ONIVA08G12150 ONIVA08G12180 ONIVA08G12190 ONIVA08G12200 ONIVA08G12330 ONIVA08G12370 ONIVA08G12400 ONIVA08G12410 ONIVA08G12490 ONIVA08G12500 ONIVA08G12510 ONIVA08G12520 ONIVA08G12530 ONIVA08G12570 ONIVA08G12590
ONIVA08G12620 ONIVA08G12650 ONIVA08G12660 ONIVA08G12720 ONIVA08G12790 ONIVA08G12840 ONIVA08G12870 ONIVA08G12890 ONIVA08G12930 ONIVA08G12960 ONIVA08G12980 ONIVA08G13000 ONIVA08G13050 ONIVA08G13120 ONIVA08G13190 ONIVA08G13200 ONIVA08G13210 ONIVA08G13220 ONIVA08G13250 ONIVA08G13310 ONIVA08G13380 ONIVA08G13390 ONIVA08G13420 ONIVA08G13430 ONIVA08G13440
ONIVA08G13450 ONIVA08G13460 ONIVA08G13470 ONIVA08G13510 ONIVA08G13540 ONIVA08G13560 ONIVA08G13610 ONIVA08G13620 ONIVA08G13630 ONIVA08G13690 ONIVA08G13700 ONIVA08G13740 ONIVA08G13770 ONIVA08G13820 ONIVA08G13840 ONIVA08G13850 ONIVA08G13880 ONIVA08G13890 ONIVA08G13910 ONIVA08G13930 ONIVA08G13950 ONIVA08G13980 ONIVA08G14060 ONIVA08G14110 ONIVA08G14140
ONIVA08G14170 ONIVA08G14300 ONIVA08G14320 ONIVA08G14360 ONIVA08G14380 ONIVA08G14400 ONIVA08G14480 ONIVA08G14490 ONIVA08G14530 ONIVA08G14540 ONIVA08G14550 ONIVA08G14660 ONIVA08G14680 ONIVA08G14720 ONIVA08G14730 ONIVA08G14780 ONIVA08G14880 ONIVA08G14890 ONIVA08G14900 ONIVA08G14920 ONIVA08G14940 ONIVA08G14970 ONIVA08G15030 ONIVA08G15050 ONIVA08G15070
ONIVA08G15090 ONIVA08G15100 ONIVA08G15110 ONIVA08G15120 ONIVA08G15130 ONIVA08G15170 ONIVA08G15180 ONIVA08G15220 ONIVA08G15230 ONIVA08G15280 ONIVA08G15320 ONIVA08G15360 ONIVA08G15380 ONIVA08G15410 ONIVA08G15420 ONIVA08G15440 ONIVA08G15470 ONIVA08G15500 ONIVA08G15510 ONIVA08G15530 ONIVA08G15570 ONIVA08G15610 ONIVA08G15630 ONIVA08G15640 ONIVA08G15650
ONIVA08G15700 ONIVA08G15850 ONIVA08G15860 ONIVA08G15880 ONIVA08G15890 ONIVA08G15900 ONIVA08G15920 ONIVA08G15930 ONIVA08G15940 ONIVA08G15950 ONIVA08G15960 ONIVA08G15970 ONIVA08G15980 ONIVA08G15990 ONIVA08G16000 ONIVA08G16050 ONIVA08G16060 ONIVA08G16070 ONIVA08G16080 ONIVA08G16100 ONIVA08G16110 ONIVA08G16120 ONIVA08G16130 ONIVA08G16160 ONIVA08G16180
ONIVA08G16190 ONIVA08G16200 ONIVA08G16210 ONIVA08G16220 ONIVA08G16240 ONIVA08G16290 ONIVA08G16330 ONIVA08G16360 ONIVA08G16370 ONIVA08G16410 ONIVA08G16420 ONIVA08G16430 ONIVA08G16450 ONIVA08G16470 ONIVA08G16490 ONIVA08G16500 ONIVA08G16510 ONIVA08G16520 ONIVA08G16540 ONIVA08G16550 ONIVA08G16660 ONIVA08G16670 ONIVA08G16680 ONIVA08G16690 ONIVA08G16720
ONIVA08G16730 ONIVA08G16740 ONIVA08G16750 ONIVA08G16760 ONIVA08G16770 ONIVA08G16800 ONIVA08G16840 ONIVA08G16860 ONIVA08G16880 ONIVA08G16890 ONIVA08G16900 ONIVA08G16950 ONIVA08G16970 ONIVA08G16980 ONIVA08G16990 ONIVA08G17000 ONIVA08G17040 ONIVA08G17060 ONIVA08G17070 ONIVA08G17090 ONIVA08G17100 ONIVA08G17110 ONIVA08G17130 ONIVA08G17160 ONIVA08G17190
ONIVA08G17220 ONIVA08G17250 ONIVA08G17280 ONIVA08G17290 ONIVA08G17300 ONIVA08G17350 ONIVA08G17370 ONIVA08G17440 ONIVA08G17450 ONIVA08G17470 ONIVA08G17480 ONIVA08G17490 ONIVA08G17500 ONIVA08G17540 ONIVA08G17570 ONIVA08G17580 ONIVA08G17590 ONIVA08G17620 ONIVA08G17670 ONIVA08G17710 ONIVA08G17720 ONIVA08G17740 ONIVA08G17750 ONIVA08G17760 ONIVA08G17770
ONIVA08G17800 ONIVA08G17830 ONIVA08G17930 ONIVA08G17950 ONIVA08G17980 ONIVA08G18030 ONIVA08G18040 ONIVA08G18060 ONIVA08G18080 ONIVA08G18090 ONIVA08G18110 ONIVA08G18140 ONIVA08G18150 ONIVA08G18160 ONIVA08G18190 ONIVA08G18210 ONIVA08G18220 ONIVA08G18260 ONIVA08G18310 ONIVA08G18320 ONIVA08G18340 ONIVA08G18390 ONIVA08G18410 ONIVA08G18430 ONIVA08G18460
ONIVA08G18510 ONIVA08G18520 ONIVA08G18540 ONIVA08G18570 ONIVA08G18580 ONIVA08G18610 ONIVA08G18630 ONIVA08G18650 ONIVA08G18670 ONIVA08G18690 ONIVA08G18710 ONIVA08G18850 ONIVA08G18920 ONIVA08G18930 ONIVA08G18950 ONIVA08G18970 ONIVA08G19010 ONIVA08G19020 ONIVA08G19030 ONIVA08G19040 ONIVA08G19050 ONIVA08G19070 ONIVA08G19080 ONIVA08G19140 ONIVA08G19220
ONIVA08G19240 ONIVA08G19260 ONIVA08G19270 ONIVA08G19300 ONIVA08G19360 ONIVA08G19380 ONIVA08G19390 ONIVA08G19480 ONIVA08G19510 ONIVA08G19550 ONIVA08G19560 ONIVA08G19570 ONIVA08G19580 ONIVA08G19590 ONIVA08G19610 ONIVA08G19650 ONIVA08G19730 ONIVA08G19740 ONIVA08G19760 ONIVA08G19770 ONIVA08G19780 ONIVA08G19820 ONIVA08G19840 ONIVA08G19860 ONIVA08G19870
ONIVA08G19880 ONIVA08G19930 ONIVA08G19940 ONIVA08G19980 ONIVA08G20000 ONIVA08G20010 ONIVA08G20020 ONIVA08G20030 ONIVA08G20050 ONIVA08G20060 ONIVA08G20090 ONIVA08G20140 ONIVA08G20150 ONIVA08G20170 ONIVA08G20180 ONIVA08G20200 ONIVA08G20210 ONIVA08G20220 ONIVA08G20230 ONIVA08G20240 ONIVA08G20250 ONIVA08G20270 ONIVA08G20370 ONIVA08G20430 ONIVA08G20440
ONIVA08G20450 ONIVA08G20460 ONIVA08G20520 ONIVA08G20580 ONIVA08G20600 ONIVA08G20610 ONIVA08G20620 ONIVA08G20650 ONIVA08G20670 ONIVA08G20690 ONIVA08G20700 ONIVA08G20730 ONIVA08G20770 ONIVA08G20810 ONIVA08G20830 ONIVA08G20850 ONIVA08G20880 ONIVA08G20980 ONIVA08G21000 ONIVA08G21030 ONIVA08G21040 ONIVA08G21050 ONIVA08G21120 ONIVA08G21130 ONIVA08G21150
ONIVA08G21160 ONIVA08G21180 ONIVA08G21200 ONIVA08G21260 ONIVA08G21280 ONIVA08G21290 ONIVA08G21330 ONIVA08G21480 ONIVA08G21490 ONIVA08G21500 ONIVA08G21520 ONIVA08G21530 ONIVA08G21550 ONIVA08G21560 ONIVA08G21570 ONIVA08G21580 ONIVA08G21600 ONIVA08G21610 ONIVA08G21630 ONIVA08G21640 ONIVA08G21650 ONIVA08G21680 ONIVA08G21690 ONIVA08G21710 ONIVA08G21770
ONIVA08G21950 ONIVA08G21980 ONIVA08G22020 ONIVA08G22030 ONIVA08G22040 ONIVA08G22050 ONIVA08G22060 ONIVA08G22170 ONIVA08G22180 ONIVA08G22210 ONIVA08G22230 ONIVA08G22240 ONIVA08G22260 ONIVA08G22290 ONIVA08G22340 ONIVA08G22370 ONIVA08G22380 ONIVA08G22390 ONIVA08G22460 ONIVA08G22500 ONIVA08G22510 ONIVA08G22560 ONIVA08G22570 ONIVA08G22610 ONIVA08G22630
ONIVA08G22640 ONIVA08G22660 ONIVA08G22670 ONIVA08G22700 ONIVA08G22710 ONIVA08G22750 ONIVA08G22760 ONIVA08G22780 ONIVA08G22790 ONIVA08G22800 ONIVA08G22820 ONIVA08G22830 ONIVA08G22870 ONIVA08G22890 ONIVA08G22910 ONIVA08G22920 ONIVA08G22990 ONIVA08G23000 ONIVA08G23010 ONIVA08G23020 ONIVA08G23030 ONIVA08G23050 ONIVA08G23070 ONIVA08G23080 ONIVA08G23100
ONIVA08G23110 ONIVA08G23130 ONIVA08G23160 ONIVA08G23200 ONIVA08G23250 ONIVA08G23260 ONIVA08G23320 ONIVA08G23360 ONIVA08G23370 ONIVA08G23390 ONIVA08G23400 ONIVA08G23420 ONIVA08G23430 ONIVA08G23440 ONIVA08G23450 ONIVA08G23460 ONIVA08G23490 ONIVA08G23510 ONIVA08G23520 ONIVA08G23620 ONIVA08G23640 ONIVA08G23650 ONIVA08G23660 ONIVA08G23700 ONIVA08G23720
ONIVA08G23730 ONIVA08G23750 ONIVA08G23760 ONIVA08G23800 ONIVA08G23860 ONIVA08G23940 ONIVA08G23960 ONIVA08G24000 ONIVA08G24020 ONIVA08G24040 ONIVA08G24060 ONIVA08G24070 ONIVA08G24080 ONIVA08G24090 ONIVA08G24120 ONIVA08G24130 ONIVA08G24150 ONIVA08G24170 ONIVA08G24180 ONIVA08G24210 ONIVA08G24220 ONIVA08G24230 ONIVA08G24240 ONIVA08G24250 ONIVA08G24320
ONIVA08G24340 ONIVA08G24380 ONIVA08G24390 ONIVA08G24420 ONIVA08G24430 ONIVA08G24450 ONIVA08G24460 ONIVA08G24490 ONIVA08G24530 ONIVA08G24540 ONIVA08G24550 ONIVA08G24580 ONIVA08G24610 ONIVA08G24630 ONIVA08G24650 ONIVA08G24680 ONIVA08G24720 ONIVA08G24730 ONIVA08G24740 ONIVA08G24770 ONIVA08G24810 ONIVA08G24820 ONIVA08G24830 ONIVA08G24870 ONIVA08G24920
ONIVA08G24930 ONIVA08G24960 ONIVA08G24970 ONIVA08G24980 ONIVA08G24990 ONIVA08G25030 ONIVA08G25060 ONIVA08G25090 ONIVA08G25130 ONIVA08G25150 ONIVA08G25180 ONIVA08G25190 ONIVA08G25200 ONIVA08G25210 ONIVA08G25220 ONIVA08G25230 ONIVA08G25270 ONIVA08G25280 ONIVA08G25290 ONIVA08G25310 ONIVA08G25360 ONIVA08G25440 ONIVA08G25460 ONIVA08G25480 ONIVA08G25490
ONIVA08G25520 ONIVA08G25560 ONIVA08G25580 ONIVA08G25620 ONIVA08G25660 ONIVA08G25710 ONIVA08G25720 ONIVA08G25730 ONIVA08G25790 ONIVA08G25810 ONIVA08G25880 ONIVA08G25920 ONIVA08G25930 ONIVA08G25940 ONIVA08G25950 ONIVA08G25980 ONIVA08G26000 ONIVA08G26020 ONIVA08G26030 ONIVA08G26140 ONIVA08G26160 ONIVA08G26170 ONIVA08G26180 ONIVA08G26200 ONIVA08G26210
ONIVA08G26230 ONIVA08G26250 ONIVA08G26290 ONIVA08G26310 ONIVA08G26340 ONIVA08G26380 ONIVA08G26390 ONIVA08G26400 ONIVA08G26410 ONIVA08G26420 ONIVA08G26430 ONIVA08G26440 ONIVA08G26450 ONIVA08G26510 ONIVA08G26540 ONIVA08G26550 ONIVA08G26560 ONIVA08G26580 ONIVA08G26590 ONIVA08G26630 ONIVA08G26650 ONIVA08G26690 ONIVA08G26700 ONIVA08G26720 ONIVA08G26740
ONIVA08G26780 ONIVA08G26820 ONIVA08G26830 ONIVA08G26840 ONIVA08G26870 ONIVA08G26880 ONIVA08G26890 ONIVA08G26960 ONIVA09G00020 ONIVA09G00030 ONIVA09G00050 ONIVA09G00080 ONIVA09G00110 ONIVA09G00120 ONIVA09G00160 ONIVA09G00170 ONIVA09G00220 ONIVA09G00240 ONIVA09G00280 ONIVA09G00290 ONIVA09G00300 ONIVA09G00310 ONIVA09G00360 ONIVA09G00370 ONIVA09G00490
ONIVA09G00510 ONIVA09G00540 ONIVA09G00550 ONIVA09G00560 ONIVA09G00570 ONIVA09G00640 ONIVA09G00650 ONIVA09G00660 ONIVA09G00700 ONIVA09G00720 ONIVA09G00760 ONIVA09G00770 ONIVA09G00790 ONIVA09G00800 ONIVA09G00870 ONIVA09G00910 ONIVA09G00940 ONIVA09G00960 ONIVA09G00980 ONIVA09G01020 ONIVA09G01100 ONIVA09G01120 ONIVA09G01170 ONIVA09G01180 ONIVA09G01210
ONIVA09G01260 ONIVA09G01280 ONIVA09G01290 ONIVA09G01300 ONIVA09G01310 ONIVA09G01350 ONIVA09G01440 ONIVA09G01490 ONIVA09G01510 ONIVA09G01520 ONIVA09G01530 ONIVA09G01610 ONIVA09G01650 ONIVA09G01670 ONIVA09G01750 ONIVA09G01760 ONIVA09G01780 ONIVA09G01900 ONIVA09G01980 ONIVA09G02000 ONIVA09G02030 ONIVA09G02050 ONIVA09G02100 ONIVA09G02120 ONIVA09G02130
ONIVA09G02170 ONIVA09G02210 ONIVA09G02220 ONIVA09G02250 ONIVA09G02280 ONIVA09G02360 ONIVA09G02370 ONIVA09G02390 ONIVA09G02450 ONIVA09G02580 ONIVA09G02600 ONIVA09G02620 ONIVA09G02700 ONIVA09G02710 ONIVA09G02790 ONIVA09G02880 ONIVA09G02910 ONIVA09G02940 ONIVA09G02950 ONIVA09G02960 ONIVA09G03000 ONIVA09G03020 ONIVA09G03080 ONIVA09G03110 ONIVA09G03130
ONIVA09G03140 ONIVA09G03150 ONIVA09G03160 ONIVA09G03240 ONIVA09G03250 ONIVA09G03260 ONIVA09G03310 ONIVA09G03420 ONIVA09G03450 ONIVA09G03490 ONIVA09G03500 ONIVA09G03510 ONIVA09G03530 ONIVA09G03570 ONIVA09G03620 ONIVA09G03630 ONIVA09G03650 ONIVA09G03660 ONIVA09G03670 ONIVA09G03750 ONIVA09G03870 ONIVA09G03930 ONIVA09G03940 ONIVA09G03980 ONIVA09G03990
ONIVA09G04030 ONIVA09G04050 ONIVA09G04070 ONIVA09G04090 ONIVA09G04130 ONIVA09G04140 ONIVA09G04150 ONIVA09G04160 ONIVA09G04170 ONIVA09G04200 ONIVA09G04210 ONIVA09G04250 ONIVA09G04280 ONIVA09G04310 ONIVA09G04330 ONIVA09G04370 ONIVA09G04430 ONIVA09G04500 ONIVA09G04520 ONIVA09G04530 ONIVA09G04540 ONIVA09G04550 ONIVA09G04560 ONIVA09G04580 ONIVA09G04610
ONIVA09G04630 ONIVA09G04650 ONIVA09G04700 ONIVA09G04710 ONIVA09G04750 ONIVA09G04780 ONIVA09G04790 ONIVA09G04830 ONIVA09G04930 ONIVA09G04940 ONIVA09G04970 ONIVA09G05010 ONIVA09G05130 ONIVA09G05140 ONIVA09G05170 ONIVA09G05180 ONIVA09G05190 ONIVA09G05260 ONIVA09G05280 ONIVA09G05290 ONIVA09G05320 ONIVA09G05360 ONIVA09G05370 ONIVA09G05380 ONIVA09G05400
ONIVA09G05510 ONIVA09G05560 ONIVA09G05570 ONIVA09G05580 ONIVA09G05600 ONIVA09G05610 ONIVA09G05620 ONIVA09G05630 ONIVA09G05670 ONIVA09G05770 ONIVA09G05780 ONIVA09G05820 ONIVA09G05830 ONIVA09G05850 ONIVA09G05860 ONIVA09G05880 ONIVA09G05890 ONIVA09G05930 ONIVA09G05950 ONIVA09G05970 ONIVA09G06020 ONIVA09G06070 ONIVA09G06140 ONIVA09G06150 ONIVA09G06210
ONIVA09G06250 ONIVA09G06260 ONIVA09G06270 ONIVA09G06330 ONIVA09G06360 ONIVA09G06430 ONIVA09G06460 ONIVA09G06470 ONIVA09G06480 ONIVA09G06500 ONIVA09G06520 ONIVA09G06600 ONIVA09G06620 ONIVA09G06660 ONIVA09G06780 ONIVA09G06930 ONIVA09G06950 ONIVA09G06980 ONIVA09G07000 ONIVA09G07010 ONIVA09G07030 ONIVA09G07040 ONIVA09G07050 ONIVA09G07070 ONIVA09G07080
ONIVA09G07100 ONIVA09G07110 ONIVA09G07120 ONIVA09G07130 ONIVA09G07150 ONIVA09G07170 ONIVA09G07180 ONIVA09G07190 ONIVA09G07210 ONIVA09G07220 ONIVA09G07240 ONIVA09G07250 ONIVA09G07260 ONIVA09G07340 ONIVA09G07370 ONIVA09G07380 ONIVA09G07390 ONIVA09G07410 ONIVA09G07420 ONIVA09G07430 ONIVA09G07440 ONIVA09G07470 ONIVA09G07480 ONIVA09G07500 ONIVA09G07530
ONIVA09G07540 ONIVA09G07550 ONIVA09G07570 ONIVA09G07640 ONIVA09G07670 ONIVA09G07680 ONIVA09G07770 ONIVA09G07780 ONIVA09G07800 ONIVA09G07820 ONIVA09G07870 ONIVA09G07890 ONIVA09G07900 ONIVA09G07910 ONIVA09G07940 ONIVA09G07950 ONIVA09G07970 ONIVA09G07980 ONIVA09G08030 ONIVA09G08060 ONIVA09G08070 ONIVA09G08110 ONIVA09G08130 ONIVA09G08180 ONIVA09G08200
ONIVA09G08220 ONIVA09G08230 ONIVA09G08280 ONIVA09G08330 ONIVA09G08340 ONIVA09G08350 ONIVA09G08360 ONIVA09G08380 ONIVA09G08430 ONIVA09G08450 ONIVA09G08460 ONIVA09G08520 ONIVA09G08540 ONIVA09G08630 ONIVA09G08640 ONIVA09G08710 ONIVA09G08720 ONIVA09G08760 ONIVA09G08790 ONIVA09G08840 ONIVA09G08860 ONIVA09G08890 ONIVA09G08920 ONIVA09G08930 ONIVA09G08990
ONIVA09G09010 ONIVA09G09020 ONIVA09G09050 ONIVA09G09060 ONIVA09G09070 ONIVA09G09120 ONIVA09G09140 ONIVA09G09220 ONIVA09G09280 ONIVA09G09330 ONIVA09G09340 ONIVA09G09360 ONIVA09G09380 ONIVA09G09450 ONIVA09G09470 ONIVA09G09480 ONIVA09G09490 ONIVA09G09500 ONIVA09G09510 ONIVA09G09540 ONIVA09G09550 ONIVA09G09560 ONIVA09G09570 ONIVA09G09580 ONIVA09G09600
ONIVA09G09610 ONIVA09G09620 ONIVA09G09640 ONIVA09G09690 ONIVA09G09710 ONIVA09G09720 ONIVA09G09730 ONIVA09G09750 ONIVA09G09760 ONIVA09G09830 ONIVA09G09850 ONIVA09G09880 ONIVA09G09890 ONIVA09G09920 ONIVA09G09930 ONIVA09G09940 ONIVA09G09960 ONIVA09G10010 ONIVA09G10020 ONIVA09G10040 ONIVA09G10090 ONIVA09G10110 ONIVA09G10120 ONIVA09G10130 ONIVA09G10140
ONIVA09G10180 ONIVA09G10190 ONIVA09G10220 ONIVA09G10230 ONIVA09G10240 ONIVA09G10290 ONIVA09G10300 ONIVA09G10340 ONIVA09G10410 ONIVA09G10420 ONIVA09G10470 ONIVA09G10520 ONIVA09G10580 ONIVA09G10610 ONIVA09G10720 ONIVA09G10740 ONIVA09G10780 ONIVA09G10820 ONIVA09G10880 ONIVA09G10890 ONIVA09G10950 ONIVA09G10960 ONIVA09G10970 ONIVA09G11060 ONIVA09G11090
ONIVA09G11120 ONIVA09G11160 ONIVA09G11180 ONIVA09G11190 ONIVA09G11200 ONIVA09G11220 ONIVA09G11240 ONIVA09G11260 ONIVA09G11270 ONIVA09G11290 ONIVA09G11300 ONIVA09G11310 ONIVA09G11340 ONIVA09G11350 ONIVA09G11370 ONIVA09G11400 ONIVA09G11410 ONIVA09G11520 ONIVA09G11560 ONIVA09G11580 ONIVA09G11630 ONIVA09G11640 ONIVA09G11670 ONIVA09G11680 ONIVA09G11700
ONIVA09G11710 ONIVA09G11730 ONIVA09G11740 ONIVA09G11790 ONIVA09G11830 ONIVA09G11840 ONIVA09G11870 ONIVA09G11890 ONIVA09G11910 ONIVA09G11930 ONIVA09G11950 ONIVA09G11960 ONIVA09G11980 ONIVA09G11990 ONIVA09G12010 ONIVA09G12020 ONIVA09G12040 ONIVA09G12050 ONIVA09G12060 ONIVA09G12080 ONIVA09G12100 ONIVA09G12110 ONIVA09G12190 ONIVA09G12210 ONIVA09G12270
ONIVA09G12300 ONIVA09G12320 ONIVA09G12330 ONIVA09G12340 ONIVA09G12360 ONIVA09G12380 ONIVA09G12390 ONIVA09G12480 ONIVA09G12490 ONIVA09G12500 ONIVA09G12520 ONIVA09G12540 ONIVA09G12560 ONIVA09G12610 ONIVA09G12630 ONIVA09G12660 ONIVA09G12680 ONIVA09G12700 ONIVA09G12710 ONIVA09G12770 ONIVA09G12790 ONIVA09G12820 ONIVA09G12830 ONIVA09G12840 ONIVA09G12890
ONIVA09G12910 ONIVA09G13020 ONIVA09G13040 ONIVA09G13090 ONIVA09G13100 ONIVA09G13140 ONIVA09G13190 ONIVA09G13240 ONIVA09G13260 ONIVA09G13300 ONIVA09G13330 ONIVA09G13370 ONIVA09G13450 ONIVA09G13480 ONIVA09G13520 ONIVA09G13530 ONIVA09G13570 ONIVA09G13580 ONIVA09G13590 ONIVA09G13620 ONIVA09G13670 ONIVA09G13680 ONIVA09G13700 ONIVA09G13710 ONIVA09G13720
ONIVA09G13730 ONIVA09G13740 ONIVA09G13800 ONIVA09G13810 ONIVA09G13830 ONIVA09G13860 ONIVA09G13880 ONIVA09G13900 ONIVA09G13930 ONIVA09G13950 ONIVA09G13960 ONIVA09G13970 ONIVA09G14060 ONIVA09G14070 ONIVA09G14080 ONIVA09G14120 ONIVA09G14210 ONIVA09G14220 ONIVA09G14250 ONIVA09G14260 ONIVA09G14290 ONIVA09G14300 ONIVA09G14310 ONIVA09G14360 ONIVA09G14380
ONIVA09G14400 ONIVA09G14420 ONIVA09G14430 ONIVA09G14440 ONIVA09G14460 ONIVA09G14470 ONIVA09G14490 ONIVA09G14520 ONIVA09G14550 ONIVA09G14570 ONIVA09G14580 ONIVA09G14590 ONIVA09G14610 ONIVA09G14630 ONIVA09G14640 ONIVA09G14680 ONIVA09G14690 ONIVA09G14710 ONIVA09G14740 ONIVA09G14750 ONIVA09G14790 ONIVA09G14850 ONIVA09G14870 ONIVA09G14880 ONIVA09G14890
ONIVA09G14910 ONIVA09G14920 ONIVA09G15010 ONIVA09G15020 ONIVA09G15030 ONIVA09G15040 ONIVA09G15100 ONIVA09G15130 ONIVA09G15140 ONIVA09G15150 ONIVA09G15180 ONIVA09G15240 ONIVA09G15260 ONIVA09G15280 ONIVA09G15350 ONIVA09G15390 ONIVA09G15400 ONIVA09G15410 ONIVA09G15420 ONIVA09G15430 ONIVA09G15440 ONIVA09G15450 ONIVA09G15460 ONIVA09G15470 ONIVA09G15480
ONIVA09G15500 ONIVA09G15520 ONIVA09G15530 ONIVA09G15550 ONIVA09G15560 ONIVA09G15580 ONIVA09G15600 ONIVA09G15610 ONIVA09G15620 ONIVA09G15630 ONIVA09G15660 ONIVA09G15680 ONIVA09G15700 ONIVA09G15710 ONIVA09G15720 ONIVA09G15730 ONIVA09G15760 ONIVA09G15800 ONIVA09G15830 ONIVA09G15840 ONIVA09G15870 ONIVA09G15880 ONIVA09G15890 ONIVA09G15900 ONIVA09G15910
ONIVA09G15920 ONIVA09G15950 ONIVA09G15960 ONIVA09G15970 ONIVA09G16020 ONIVA09G16050 ONIVA09G16070 ONIVA09G16110 ONIVA09G16180 ONIVA09G16200 ONIVA09G16210 ONIVA09G16250 ONIVA09G16260 ONIVA09G16270 ONIVA09G16330 ONIVA09G16390 ONIVA09G16420 ONIVA09G16430 ONIVA09G16440 ONIVA09G16470 ONIVA09G16490 ONIVA09G16510 ONIVA09G16520 ONIVA09G16530 ONIVA09G16540
ONIVA09G16550 ONIVA09G16560 ONIVA09G16570 ONIVA09G16580 ONIVA09G16600 ONIVA09G16620 ONIVA09G16630 ONIVA09G16640 ONIVA09G16660 ONIVA09G16690 ONIVA09G16700 ONIVA09G16710 ONIVA09G16720 ONIVA09G16750 ONIVA09G16760 ONIVA09G16770 ONIVA09G16780 ONIVA09G16790 ONIVA09G16800 ONIVA09G16810 ONIVA09G16830 ONIVA09G16840 ONIVA09G16850 ONIVA09G16930 ONIVA09G17000
ONIVA09G17050 ONIVA09G17060 ONIVA09G17070 ONIVA09G17090 ONIVA09G17120 ONIVA09G17150 ONIVA09G17200 ONIVA09G17210 ONIVA09G17220 ONIVA09G17270 ONIVA09G17300 ONIVA09G17310 ONIVA09G17380 ONIVA09G17400 ONIVA09G17410 ONIVA09G17430 ONIVA09G17460 ONIVA09G17500 ONIVA09G17530 ONIVA09G17540 ONIVA09G17550 ONIVA09G17570 ONIVA09G17600 ONIVA09G17610 ONIVA09G17620
ONIVA09G17720 ONIVA09G17730 ONIVA09G17790 ONIVA09G17800 ONIVA09G17820 ONIVA09G17830 ONIVA09G17850 ONIVA09G17870 ONIVA09G17910 ONIVA09G17940 ONIVA09G18000 ONIVA09G18010 ONIVA09G18020 ONIVA09G18030 ONIVA09G18070 ONIVA09G18080 ONIVA09G18100 ONIVA09G18120 ONIVA09G18130 ONIVA09G18140 ONIVA09G18150 ONIVA09G18160 ONIVA09G18170 ONIVA09G18180 ONIVA09G18190
ONIVA09G18230 ONIVA09G18240 ONIVA09G18250 ONIVA09G18260 ONIVA09G18270 ONIVA09G18290 ONIVA09G18300 ONIVA09G18330 ONIVA09G18340 ONIVA09G18390 ONIVA09G18400 ONIVA09G18430 ONIVA09G18440 ONIVA09G18470 ONIVA09G18480 ONIVA09G18500 ONIVA09G18530 ONIVA09G18600 ONIVA09G18610 ONIVA09G18670 ONIVA09G18690 ONIVA09G18710 ONIVA09G18720 ONIVA09G18730 ONIVA09G18750
ONIVA09G18780 ONIVA09G18810 ONIVA09G18840 ONIVA09G18850 ONIVA09G18880 ONIVA09G18900 ONIVA09G18910 ONIVA09G18940 ONIVA09G18950 ONIVA09G18960 ONIVA09G18970 ONIVA09G18990 ONIVA09G19010 ONIVA09G19030 ONIVA09G19040 ONIVA09G19050 ONIVA09G19060 ONIVA09G19080 ONIVA09G19100 ONIVA09G19110 ONIVA09G19120 ONIVA09G19140 ONIVA09G19150 ONIVA09G19170 ONIVA09G19190
ONIVA09G19200 ONIVA09G19220 ONIVA09G19240 ONIVA09G19250 ONIVA09G19280 ONIVA09G19300 ONIVA09G19310 ONIVA09G19330 ONIVA09G19340 ONIVA09G19350 ONIVA09G19360 ONIVA09G19440 ONIVA09G19480 ONIVA09G19490 ONIVA09G19510 ONIVA09G19530 ONIVA09G19540 ONIVA09G19550 ONIVA09G19560 ONIVA09G19580 ONIVA09G19600 ONIVA09G19670 ONIVA09G19710 ONIVA09G19730 ONIVA09G19770
ONIVA09G19820 ONIVA09G19830 ONIVA09G19870 ONIVA09G19880 ONIVA09G19900 ONIVA09G19910 ONIVA09G19920 ONIVA09G19970 ONIVA09G20070 ONIVA09G20140 ONIVA09G20150 ONIVA09G20160 ONIVA09G20190 ONIVA09G20240 ONIVA09G20260 ONIVA09G20280 ONIVA09G20290 ONIVA09G20300 ONIVA09G20310 ONIVA09G20330 ONIVA09G20360 ONIVA09G20380 ONIVA09G20410 ONIVA09G20420 ONIVA09G20470
ONIVA09G20490 ONIVA09G20500 ONIVA09G20560 ONIVA09G20580 ONIVA09G20630 ONIVA09G20670 ONIVA09G20680 ONIVA09G20690 ONIVA09G20700 ONIVA09G20760 ONIVA09G20770 ONIVA09G20780 ONIVA09G20790 ONIVA09G20880 ONIVA09G20940 ONIVA10G00010 ONIVA10G00040 ONIVA10G00060 ONIVA10G00070 ONIVA10G00090 ONIVA10G00100 ONIVA10G00120 ONIVA10G00130 ONIVA10G00140 ONIVA10G00170
ONIVA10G00180 ONIVA10G00210 ONIVA10G00240 ONIVA10G00260 ONIVA10G00270 ONIVA10G00280 ONIVA10G00290 ONIVA10G00300 ONIVA10G00310 ONIVA10G00330 ONIVA10G00360 ONIVA10G00370 ONIVA10G00380 ONIVA10G00390 ONIVA10G00400 ONIVA10G00420 ONIVA10G00470 ONIVA10G00490 ONIVA10G00530 ONIVA10G00580 ONIVA10G00590 ONIVA10G00600 ONIVA10G00610 ONIVA10G00620 ONIVA10G00640
ONIVA10G00710 ONIVA10G00790 ONIVA10G00820 ONIVA10G00840 ONIVA10G00900 ONIVA10G00940 ONIVA10G00960 ONIVA10G00990 ONIVA10G01070 ONIVA10G01120 ONIVA10G01150 ONIVA10G01170 ONIVA10G01210 ONIVA10G01230 ONIVA10G01250 ONIVA10G01270 ONIVA10G01280 ONIVA10G01290 ONIVA10G01300 ONIVA10G01310 ONIVA10G01340 ONIVA10G01350 ONIVA10G01360 ONIVA10G01380 ONIVA10G01430
ONIVA10G01440 ONIVA10G01460 ONIVA10G01480 ONIVA10G01500 ONIVA10G01520 ONIVA10G01540 ONIVA10G01630 ONIVA10G01650 ONIVA10G01710 ONIVA10G01800 ONIVA10G01850 ONIVA10G01870 ONIVA10G01880 ONIVA10G01910 ONIVA10G01920 ONIVA10G01950 ONIVA10G01990 ONIVA10G02120 ONIVA10G02180 ONIVA10G02200 ONIVA10G02210 ONIVA10G02230 ONIVA10G02240 ONIVA10G02250 ONIVA10G02260
ONIVA10G02280 ONIVA10G02300 ONIVA10G02330 ONIVA10G02380 ONIVA10G02390 ONIVA10G02420 ONIVA10G02470 ONIVA10G02510 ONIVA10G02550 ONIVA10G02560 ONIVA10G02570 ONIVA10G02600 ONIVA10G02610 ONIVA10G02630 ONIVA10G02640 ONIVA10G02650 ONIVA10G02670 ONIVA10G02680 ONIVA10G02700 ONIVA10G02710 ONIVA10G02750 ONIVA10G02780 ONIVA10G02820 ONIVA10G02830 ONIVA10G02850
ONIVA10G02860 ONIVA10G02880 ONIVA10G02900 ONIVA10G02910 ONIVA10G02930 ONIVA10G02960 ONIVA10G02970 ONIVA10G02980 ONIVA10G03000 ONIVA10G03030 ONIVA10G03040 ONIVA10G03050 ONIVA10G03070 ONIVA10G03100 ONIVA10G03120 ONIVA10G03130 ONIVA10G03140 ONIVA10G03150 ONIVA10G03180 ONIVA10G03190 ONIVA10G03200 ONIVA10G03210 ONIVA10G03220 ONIVA10G03230 ONIVA10G03250
ONIVA10G03290 ONIVA10G03300 ONIVA10G03320 ONIVA10G03360 ONIVA10G03440 ONIVA10G03510 ONIVA10G03520 ONIVA10G03530 ONIVA10G03590 ONIVA10G03610 ONIVA10G03620 ONIVA10G03630 ONIVA10G03680 ONIVA10G03730 ONIVA10G03740 ONIVA10G03760 ONIVA10G03770 ONIVA10G03790 ONIVA10G03830 ONIVA10G03850 ONIVA10G03900 ONIVA10G03940 ONIVA10G03950 ONIVA10G03960 ONIVA10G03980
ONIVA10G03990 ONIVA10G04000 ONIVA10G04010 ONIVA10G04070 ONIVA10G04080 ONIVA10G04170 ONIVA10G04190 ONIVA10G04200 ONIVA10G04260 ONIVA10G04290 ONIVA10G04320 ONIVA10G04340 ONIVA10G04380 ONIVA10G04430 ONIVA10G04460 ONIVA10G04560 ONIVA10G04610 ONIVA10G04660 ONIVA10G04700 ONIVA10G04710 ONIVA10G04750 ONIVA10G04780 ONIVA10G04800 ONIVA10G04820 ONIVA10G04850
ONIVA10G04860 ONIVA10G04890 ONIVA10G05000 ONIVA10G05030 ONIVA10G05060 ONIVA10G05080 ONIVA10G05100 ONIVA10G05120 ONIVA10G05180 ONIVA10G05230 ONIVA10G05240 ONIVA10G05260 ONIVA10G05280 ONIVA10G05300 ONIVA10G05320 ONIVA10G05330 ONIVA10G05360 ONIVA10G05370 ONIVA10G05400 ONIVA10G05410 ONIVA10G05490 ONIVA10G05550 ONIVA10G05570 ONIVA10G05580 ONIVA10G05710
ONIVA10G05720 ONIVA10G05770 ONIVA10G05800 ONIVA10G05830 ONIVA10G05850 ONIVA10G05860 ONIVA10G05940 ONIVA10G05970 ONIVA10G05980 ONIVA10G06000 ONIVA10G06010 ONIVA10G06040 ONIVA10G06060 ONIVA10G06070 ONIVA10G06080 ONIVA10G06090 ONIVA10G06110 ONIVA10G06130 ONIVA10G06150 ONIVA10G06210 ONIVA10G06220 ONIVA10G06240 ONIVA10G06260 ONIVA10G06270 ONIVA10G06290
ONIVA10G06370 ONIVA10G06390 ONIVA10G06400 ONIVA10G06410 ONIVA10G06440 ONIVA10G06460 ONIVA10G06470 ONIVA10G06510 ONIVA10G06530 ONIVA10G06540 ONIVA10G06560 ONIVA10G06570 ONIVA10G06580 ONIVA10G06590 ONIVA10G06630 ONIVA10G06660 ONIVA10G06690 ONIVA10G06700 ONIVA10G06710 ONIVA10G06730 ONIVA10G06780 ONIVA10G06790 ONIVA10G06800 ONIVA10G06810 ONIVA10G06840
ONIVA10G06960 ONIVA10G06970 ONIVA10G07040 ONIVA10G07060 ONIVA10G07080 ONIVA10G07090 ONIVA10G07100 ONIVA10G07120 ONIVA10G07140 ONIVA10G07240 ONIVA10G07250 ONIVA10G07270 ONIVA10G07280 ONIVA10G07300 ONIVA10G07320 ONIVA10G07330 ONIVA10G07340 ONIVA10G07360 ONIVA10G07400 ONIVA10G07430 ONIVA10G07460 ONIVA10G07480 ONIVA10G07490 ONIVA10G07520 ONIVA10G07530
ONIVA10G07540 ONIVA10G07570 ONIVA10G07610 ONIVA10G07620 ONIVA10G07660 ONIVA10G07670 ONIVA10G07690 ONIVA10G07700 ONIVA10G07760 ONIVA10G07770 ONIVA10G07850 ONIVA10G07930 ONIVA10G07940 ONIVA10G07970 ONIVA10G08010 ONIVA10G08070 ONIVA10G08080 ONIVA10G08090 ONIVA10G08110 ONIVA10G08160 ONIVA10G08170 ONIVA10G08210 ONIVA10G08270 ONIVA10G08280 ONIVA10G08290
ONIVA10G08300 ONIVA10G08310 ONIVA10G08320 ONIVA10G08330 ONIVA10G08340 ONIVA10G08430 ONIVA10G08450 ONIVA10G08470 ONIVA10G08480 ONIVA10G08500 ONIVA10G08510 ONIVA10G08520 ONIVA10G08530 ONIVA10G08550 ONIVA10G08560 ONIVA10G08570 ONIVA10G08590 ONIVA10G08650 ONIVA10G08690 ONIVA10G08720 ONIVA10G08730 ONIVA10G08750 ONIVA10G08760 ONIVA10G08770 ONIVA10G08780
ONIVA10G08790 ONIVA10G08800 ONIVA10G08820 ONIVA10G08850 ONIVA10G08860 ONIVA10G08870 ONIVA10G08880 ONIVA10G08890 ONIVA10G08930 ONIVA10G08940 ONIVA10G09000 ONIVA10G09020 ONIVA10G09030 ONIVA10G09050 ONIVA10G09100 ONIVA10G09110 ONIVA10G09130 ONIVA10G09140 ONIVA10G09180 ONIVA10G09190 ONIVA10G09200 ONIVA10G09210 ONIVA10G09250 ONIVA10G09260 ONIVA10G09280
ONIVA10G09290 ONIVA10G09310 ONIVA10G09420 ONIVA10G09460 ONIVA10G09470 ONIVA10G09500 ONIVA10G09550 ONIVA10G09590 ONIVA10G09620 ONIVA10G09630 ONIVA10G09650 ONIVA10G09660 ONIVA10G09680 ONIVA10G09690 ONIVA10G09740 ONIVA10G09750 ONIVA10G09850 ONIVA10G09860 ONIVA10G09900 ONIVA10G09930 ONIVA10G09940 ONIVA10G09970 ONIVA10G10000 ONIVA10G10020 ONIVA10G10040
ONIVA10G10070 ONIVA10G10100 ONIVA10G10130 ONIVA10G10150 ONIVA10G10160 ONIVA10G10220 ONIVA10G10230 ONIVA10G10240 ONIVA10G10270 ONIVA10G10290 ONIVA10G10330 ONIVA10G10350 ONIVA10G10360 ONIVA10G10370 ONIVA10G10410 ONIVA10G10420 ONIVA10G10430 ONIVA10G10440 ONIVA10G10460 ONIVA10G10470 ONIVA10G10490 ONIVA10G10530 ONIVA10G10590 ONIVA10G10630 ONIVA10G10640
ONIVA10G10660 ONIVA10G10670 ONIVA10G10690 ONIVA10G10710 ONIVA10G10740 ONIVA10G10750 ONIVA10G10760 ONIVA10G10820 ONIVA10G10830 ONIVA10G10840 ONIVA10G10920 ONIVA10G10980 ONIVA10G11010 ONIVA10G11070 ONIVA10G11080 ONIVA10G11210 ONIVA10G11320 ONIVA10G11380 ONIVA10G11410 ONIVA10G11420 ONIVA10G11460 ONIVA10G11480 ONIVA10G11490 ONIVA10G11500 ONIVA10G11510
ONIVA10G11520 ONIVA10G11540 ONIVA10G11560 ONIVA10G11590 ONIVA10G11600 ONIVA10G11610 ONIVA10G11620 ONIVA10G11630 ONIVA10G11660 ONIVA10G11670 ONIVA10G11680 ONIVA10G11690 ONIVA10G11700 ONIVA10G11770 ONIVA10G11790 ONIVA10G11830 ONIVA10G11900 ONIVA10G11970 ONIVA10G11980 ONIVA10G12010 ONIVA10G12030 ONIVA10G12040 ONIVA10G12080 ONIVA10G12090 ONIVA10G12100
ONIVA10G12110 ONIVA10G12180 ONIVA10G12200 ONIVA10G12210 ONIVA10G12250 ONIVA10G12290 ONIVA10G12320 ONIVA10G12350 ONIVA10G12370 ONIVA10G12390 ONIVA10G12410 ONIVA10G12420 ONIVA10G12440 ONIVA10G12480 ONIVA10G12500 ONIVA10G12520 ONIVA10G12530 ONIVA10G12540 ONIVA10G12550 ONIVA10G12560 ONIVA10G12580 ONIVA10G12600 ONIVA10G12610 ONIVA10G12620 ONIVA10G12630
